Organism: Nematocida parisii ERTm3. Proteins placed by automatic annotation (unreviewed entries).

Sub-pathway: S-adenosyl-L-methionine from L-methionine
Step 1 of 1: methionine adenosyltransferase (EC 2.5.1.6). Genes: NEQG_02308 (I3EDY0)
  L-methionine + ATP + H2O = S-adenosyl-L-methionine + phosphate + diphosphate [RHEA:21080]

Pathway: S-adenosyl-L-methionine biosynthesis (amino-acid biosynthesis) in Nematocida parisii ERTm3.
